Thiamine diphosphate biosynthesis in Phytohabitans rumicis

Class: Cofactor biosynthesis. Proteins placed by automatic annotation (unreviewed entries).

Sub-pathway: 4-amino-2-methyl-5-diphosphomethylpyrimidine from 5-amino-1-(5-phospho-D-ribosyl)imidazole
Step 2 of 3: hydroxymethylpyrimidine kinase (EC 2.7.1.49); phosphooxymethylpyrimidine kinase (EC 2.7.4.7). Genes: Prum_034250 (A0A6V8KXH9)
  4-amino-5-hydroxymethyl-2-methylpyrimidine + ATP = 4-amino-2-methyl-5-(phosphooxymethyl)pyrimidine + ADP + H(+) [RHEA:23096]
  4-amino-2-methyl-5-(phosphooxymethyl)pyrimidine + ATP = 4-amino-2-methyl-5-(diphosphooxymethyl)pyrimidine + ADP [RHEA:19893]

Sub-pathway: thiamine phosphate from 4-amino-2-methyl-5-diphosphomethylpyrimidine and 4-methyl-5-(2-phosphoethyl)-thiazole
Step 1 of 1: thiamine phosphate synthase (EC 2.5.1.3). Genes: thiE (Prum_034320, A0A6V8L2L7)
  2-(2-carboxy-4-methylthiazol-5-yl)ethyl phosphate + 4-amino-2-methyl-5-(diphosphooxymethyl)pyrimidine + 2 H(+) = thiamine phosphate + CO2 + diphosphate [RHEA:47848]
  2-[(2R,5Z)-2-carboxy-4-methylthiazol-5(2H)-ylidene]ethyl phosphate + 4-amino-2-methyl-5-(diphosphooxymethyl)pyrimidine + 2 H(+) = thiamine phosphate + CO2 + diphosphate [RHEA:47844]
  4-methyl-5-(2-phosphooxyethyl)-thiazole + 4-amino-2-methyl-5-(diphosphooxymethyl)pyrimidine + H(+) = thiamine phosphate + diphosphate [RHEA:22328]

Sub-pathway: thiamine diphosphate from thiamine phosphate
Step 1 of 1: thiamine-phosphate kinase (EC 2.7.4.16). Genes: thiL (Prum_027530, A0A6V8L2W1)
  thiamine phosphate + ATP = thiamine diphosphate + ADP [RHEA:15913]

Not placed at a step:
Member: phosphomethylpyrimidine synthase (EC 4.1.99.17). Genes: thiC (Prum_034240, A0A6V8KXH6)
  5-amino-1-(5-phospho-beta-D-ribosyl)imidazole + S-adenosyl-L-methionine = 4-amino-2-methyl-5-(phosphooxymethyl)pyrimidine + CO + 5'-deoxyadenosine + formate + L-methionine + 3 H(+) [RHEA:24840]
Member: thiazole synthase (EC 2.8.1.10). Genes: thiG (Prum_034280, A0A6V8L6Q4)
  [ThiS sulfur-carrier protein]-C-terminal-Gly-aminoethanethioate + 2-iminoacetate + 1-deoxy-D-xylulose 5-phosphate = [ThiS sulfur-carrier protein]-C-terminal Gly-Gly + 2-[(2R,5Z)-2-carboxy-4-methylthiazol-5(2H)-ylidene]ethyl phosphate + 2 H2O + H(+) [RHEA:26297]
